L-lysine biosynthesis II in Hypericibacter adhaerens
Subsystem of Hypericibacter-adhaerens (paromita98/RECONSTRUCTION-OF-GENOME-SCALE-METABOLIC-MODEL), a genome-scale metabolic model of Hypericibacter adhaerens. It holds 7 reactions and 6 genes.

reaction | equation | compartment | EC | gene rule | PMID
ATP:L-aspartate 4-phosphotransferase | ATP + L-Aspartate <=> ADP + 4-Phospho-L-aspartate | cytosol | 2.7.2.4 | NZ_CP042582_1_4710278_4709094 | -
L-Aspartate-4-semialdehyde:NADP+ oxidoreductase (phosphorylating) | Phosphate + NADP + L-Aspartate4-semialdehyde <=> H+ + NADPH + 4-Phospho-L-aspartate | cytosol | 1.2.1.11 | NZ_CP042582_1_5254700_5253717 | -
L-Aspartate-4-semialdehyde hydro-lyase (adding pyruvate and cyclizing) | Pyruvate + L-Aspartate4-semialdehyde => H2O + H+ + (2S,4S)-4-Hydroxy-2,3,4,5-tetrahydrodipicolinate | cytosol | 4.3.3.7, 4.2.1.52 | NZ_CP042582_1_3088920_3088048 | -
2,3,4,5-Tetrahydrodipicolinate:NAD+ oxidoreductase | H+ + NADH + (2S,4S)-4-Hydroxy-2,3,4,5-tetrahydrodipicolinate => H2O + NAD + tetrahydrodipicolinate | cytosol | 1.17.1.8, 1.3.1.26 | NZ_CP042582_1_5517168_5516377 | -
2,3,4,5-Tetrahydrodipicolinate:NADP+ oxidoreductase | H+ + NADPH + (2S,4S)-4-Hydroxy-2,3,4,5-tetrahydrodipicolinate => H2O + NADP + tetrahydrodipicolinate | cytosol | 1.17.1.8, 1.3.1.26 | NZ_CP042582_1_5517168_5516377 | -
LL-2,6-Diaminoheptanedioate 2-epimerase | LL-2,6-Diaminopimelate <=> meso-2,6-Diaminopimelate | cytosol | 5.1.1.7 | NZ_CP042582_1_5276836_5277693 | -
meso-2,6-diaminoheptanedioate carboxy-lyase (L-lysine-forming) | H+ + meso-2,6-Diaminopimelate => CO2 + L-Lysine | cytosol | 4.1.1.20 | NZ_CP042582_1_4934161_4935363 | -

Genes: NZ_CP042582_1_4934161_4935363, NZ_CP042582_1_4710278_4709094, NZ_CP042582_1_5254700_5253717, NZ_CP042582_1_3088920_3088048, NZ_CP042582_1_5276836_5277693, NZ_CP042582_1_5517168_5516377